L-rhamnose degradation I in Hapterophycus canaliculatus
Subsystem of phaeogem Hapterophycus canaliculatus MALE, a genome-scale metabolic model of Hapterophycus canaliculatus. It holds 3 reactions and 1 gene.

- β-L-rhamnopyranose ⇌ keto-L-rhamnulose in the cytosol. L-Rhamnose ketol-isomerase, encoded by H_canaliculatus_M_contigs73495_1_1.
- keto-L-rhamnulose → L-rhamnulofuranose in the cytosol. RXN-15356, no gene assigned.
- L-rhamnulofuranose + ATP → H+ + L-rhamnulose 1-phosphate + ADP in the cytosol. ATP:L-rhamnulose 1-phosphotransferase, encoded by H_canaliculatus_M_contigs73495_1_1.